A KEGG organism pathway
Organism: Sulfurimicrobium lacus skT11 (Prokaryotes > Bacteria > Betaproteobacteria > Sulfurimicrobium)
Derived from the reference map by orthology, which does not show that the pathway is active here.
Only part of this genome's gene assignments is listed here.

## Reactions
  2,5-Dichloro-carboxymethylenebut-2-en-4-olide => 2,5-Dichloro-4-oxohex-2-enedioate. 2,5-Dichloro-carboxymethylenebut-2-en-4-olide + H2O <=> 2,5-Dichloro-4-oxohex-2-enedioate (R06835, EC 3.1.1.45). Catalysed by carboxymethylenebutenolidase: SKTS_16670.
  cis-2-Chloro-4-carboxymethylenebut-2-en-1,4-olide => 2-Chloromaleylacetate. cis-2-Chloro-4-carboxymethylenebut-2-en-1,4-olide + H2O <=> 2-Chloromaleylacetate (R05511, EC 3.1.1.45). Catalysed by carboxymethylenebutenolidase: SKTS_16670.
  trans-4-Carboxymethylenebut-2-en-4-olide => 2-Maleylacetate. trans-4-Carboxymethylenebut-2-en-4-olide + H2O <=> 2-Maleylacetate (R06838, EC 3.1.1.45). Catalysed by carboxymethylenebutenolidase: SKTS_16670.
  cis-4-Carboxymethylenebut-2-en-4-olide => 2-Maleylacetate. cis-4-Carboxymethylenebut-2-en-4-olide + H2O <=> 2-Maleylacetate (R03893, EC 3.1.1.45). Catalysed by carboxymethylenebutenolidase: SKTS_16670.
  Protoanemonin => cis-Acetylacrylate. Protoanemonin + H2O <=> cis-Acetylacrylate (R05510, EC 3.1.1.45). Catalysed by carboxymethylenebutenolidase: SKTS_16670.
  2,3,5-Trichlorodienelactone => 2,3,5-Trichloromaleylacetate. 2,3,5-Trichlorodienelactone + H2O <=> 2,3,5-Trichloromaleylacetate (R09136, EC 3.1.1.45). Catalysed by carboxymethylenebutenolidase: SKTS_16670.

The pathway described above: Chlorocyclohexane and chlorobenzene degradation - Sulfurimicrobium lacus skT11
KEGG pathway slac00361
Class: Metabolism > Xenobiotics biodegradation and metabolism
